# Folate transport and metabolism - Corynebacterium uterequi
KEGG pathway cut04981
Organism: Corynebacterium uterequi (Prokaryotes > Bacteria > Actinomycetota > Corynebacterium)
The steps and any description are KEGG's general ones. This genome's genes are matched to them by orthology.
Class: Organismal Systems > Digestive system

## Genes
  CUTER_03470: 5,10-methenyltetrahydrofolate synthetase [K01934; EC 6.3.3.2]
  folA (CUTER_03265): dihydrofolate reductase [K00287; EC 1.5.1.3]
  glyA (CUTER_03845): glycine/serine hydroxymethyltransferase [K00600; EC 2.1.2.1]
  thyA (CUTER_03270): thymidylate synthase [K00560; EC 2.1.1.45]
  mmuM (CUTER_04815): homocysteine S-methyltransferase [K00547; EC 2.1.1.10]
